Prephenate biosynthesis in Ferrimonas sediminum

Class: Metabolic intermediate biosynthesis. Proteins placed by automatic annotation (unreviewed entries).

Sub-pathway: prephenate from chorismate
Step 1 of 1: chorismate mutase (EC 5.4.99.5); prephenate dehydratase (EC 4.2.1.51). Genes: SAMN04488540_104173 (A0A1G8Q429)
  chorismate = prephenate [RHEA:13897]
  prephenate + H(+) = 3-phenylpyruvate + CO2 + H2O [RHEA:21648]

Not placed at a step:
Other members. Genes: SAMN04488540_104174 (A0A1G8Q3F0)
